Pathway: alpha-Linolenic acid metabolism - Tahibacter amnicola
KEGG pathway tamn00592
Organism: Tahibacter amnicola (Prokaryotes > Bacteria > other Gammaproteobacteria > Tahibacter)
The steps and any description are KEGG's general ones. This genome's genes are matched to them by orthology.
Class: Metabolism > Lipid metabolism

[Reactions]
  3-Oxo-OPC8-CoA => OPC6-CoA. OPC6-CoA + Acetyl-CoA <=> CoA + 3-Oxo-OPC8-CoA (R07891, EC 2.3.1.16). Catalysed by acetyl-CoA acyltransferase: N4264_17895.
  3-Oxo-OPC6-CoA => OPC4-CoA. OPC4-CoA + Acetyl-CoA <=> CoA + 3-Oxo-OPC6-CoA (R07895, EC 2.3.1.16). Catalysed by acetyl-CoA acyltransferase: N4264_17895.
  3-Oxo-OPC4-CoA => (+)-7-Isojasmonic acid CoA. (+)-7-Isojasmonic acid CoA + Acetyl-CoA <=> CoA + 3-Oxo-OPC4-CoA (R07899, EC 2.3.1.16). Catalysed by acetyl-CoA acyltransferase: N4264_17895.
